EMBL GEMs Chlorobaculum limnaeum DSM 1677: Transport, Inner Membrane
Organism: Chlorobaculum limnaeum DSM 1677
99 reactions and 28 genes.
The model file names no subsystems; reactions are grouped by the subsystem or pathway that their identifiers have in BiGG, VMH, KEGG or MetaCyc, so a group may be only a fragment of its pathway.

reaction | equation | compartment | EC | gene rule | PMID
1,2 diacylglycerol transport via flipping (periplasm to cytoplasm, n-C12:0) | 1,2-Diacyl-sn-glycerol (didodecanoyl, n-C12:0) [periplasm] => 1,2-Diacyl-sn-glycerol (didodecanoyl, n-C12:0) [cytosol] | several | - | - | -
1,2 diacylglycerol transport via flipping (periplasm to cytoplasm, n-C14:0) | 1,2-Diacyl-sn-glycerol (ditetradecanoyl, n-C14:0) [periplasm] => 1,2-Diacyl-sn-glycerol (ditetradecanoyl, n-C14:0) [cytosol] | several | - | - | -
1,2 diacylglycerol transport via flipping (periplasm to cytoplasm, n-C14:1) | 1,2-Diacyl-sn-glycerol (ditetradec-7-enoyl, n-C14:1) [periplasm] => 1,2-Diacyl-sn-glycerol (ditetradec-7-enoyl, n-C14:1) [cytosol] | several | - | - | -
1,2 diacylglycerol transport via flipping (periplasm to cytoplasm, n-C16:0) | 1,2-Diacyl-sn-glycerol (dihexadecanoyl, n-C16:0) [periplasm] => 1,2-Diacyl-sn-glycerol (dihexadecanoyl, n-C16:0) [cytosol] | several | - | - | -
1,2 diacylglycerol transport via flipping (periplasm to cytoplasm, n-C16:1) | 1,2-Diacyl-sn-glycerol (dihexadec-9-enoyl, n-C16:1) [periplasm] => 1,2-Diacyl-sn-glycerol (dihexadec-9-enoyl, n-C16:1) [cytosol] | several | - | - | -
1,2 diacylglycerol transport via flipping (periplasm to cytoplasm, n-C18:0) | 1,2-Diacyl-sn-glycerol (dioctadecanoyl, n-C18:0) [periplasm] => 1,2-Diacyl-sn-glycerol (dioctadecanoyl, n-C18:0) [cytosol] | several | - | - | -
1,2 diacylglycerol transport via flipping (periplasm to cytoplasm, n-C18:1) | 1,2-Diacyl-sn-glycerol (dioctadec-11-enoyl, n-C18:1) [periplasm] => 1,2-Diacyl-sn-glycerol (dioctadec-11-enoyl, n-C18:1) [cytosol] | several | - | - | -
2-Acyl-sn-glycero-3-phosphoethanolamine (n-C12:0) transporter via facilitated diffusion (periplasm) | 2-Acyl-sn-glycero-3-phosphoethanolamine (n-C12:0) [periplasm] => 2-Acyl-sn-glycero-3-phosphoethanolamine (n-C12:0) [cytosol] | several | - | - | -
2-Acyl-sn-glycero-3-phosphoethanolamine (n-C14:1) transporter via facilitated diffusion (periplasm) | 2-Acyl-sn-glycero-3-phosphoethanolamine (n-C14:1) [periplasm] => 2-Acyl-sn-glycero-3-phosphoethanolamine (n-C14:1) [cytosol] | several | - | - | -
2-Acyl-sn-glycero-3-phosphoglycerol (n-C12:0) transporter via facilitated diffusion (periplasm) | 2-Acyl-sn-glycero-3-phosphoglycerol (n-C12:0) [periplasm] => 2-Acyl-sn-glycero-3-phosphoglycerol (n-C12:0) [cytosol] | several | - | - | -
2-Acyl-sn-glycero-3-phosphoglycerol (n-C14:1) transporter via facilitated diffusion (periplasm) | 2-Acyl-sn-glycero-3-phosphoglycerol (n-C14:1) [periplasm] => 2-Acyl-sn-glycero-3-phosphoglycerol (n-C14:1) [cytosol] | several | - | - | -
2-Acyl-sn-glycero-3-phosphoglycerol (n-C16:0) transporter via facilitated diffusion (periplasm) | 2-Acyl-sn-glycero-3-phosphoglycerol (n-C16:0) [periplasm] => 2-Acyl-sn-glycero-3-phosphoglycerol (n-C16:0) [cytosol] | several | - | - | -
2-Acyl-sn-glycero-3-phosphoglycerol (n-C16:1) transporter via facilitated diffusion (periplasm) | 2-Acyl-sn-glycero-3-phosphoglycerol (n-C16:1) [periplasm] => 2-Acyl-sn-glycero-3-phosphoglycerol (n-C16:1) [cytosol] | several | - | - | -
2-Acyl-sn-glycero-3-phosphoglycerol (n-C18:0) transporter via facilitated diffusion (periplasm) | 2-Acyl-sn-glycero-3-phosphoglycerol (n-C18:0) [periplasm] => 2-Acyl-sn-glycero-3-phosphoglycerol (n-C18:0) [cytosol] | several | - | - | -
2-Acyl-sn-glycero-3-phosphoglycerol (n-C18:1) transporter via facilitated diffusion (periplasm) | 2-Acyl-sn-glycero-3-phosphoglycerol (n-C18:1) [periplasm] => 2-Acyl-sn-glycero-3-phosphoglycerol (n-C18:1) [cytosol] | several | - | - | -
D Glycerate 2 phosphate phosphate antiporter periplasm | Phosphate [cytosol] + D-Glycerate 2-phosphate [periplasm] => D-Glycerate 2-phosphate [cytosol] + Phosphate [periplasm] | several | - | - | -
3,4DHBZ1t LPAREN pp RPAREN | H+ [periplasm] + 3,4-Dihydroxybenzoate [periplasm] <=> H+ [cytosol] + 3,4-Dihydroxybenzoate [cytosol] | several | - | WP_069808790.1 | -
3OXOADPt LPAREN pp RPAREN | H+ [periplasm] + 3-Oxoadipate [periplasm] <=> H+ [cytosol] + 3-Oxoadipate [cytosol] | several | - | - | -
3 Phospho D glycerate phosphate antiporter periplasm | Phosphate [cytosol] + 3-Phospho-D-glycerate [periplasm] => 3-Phospho-D-glycerate [cytosol] + Phosphate [periplasm] | several | - | - | -
4 hydroxyphenylacetate transport in via proton symport periplasm | H+ [periplasm] + 4-Hydroxyphenylacetate [periplasm] => H+ [cytosol] + 4-Hydroxyphenylacetate [cytosol] | several | - | - | -
4-hydroxy-L-threonine transport | H+ [periplasm] + 4-Hydroxy-L-threonine [periplasm] <=> 4-Hydroxy-L-threonine [cytosol] + H+ [cytosol] | several | - | - | -
Cisaconitate transport periplasm | Cis-Aconitate [periplasm] => Cis-Aconitate [cytosol] | several | - | - | -
D-alanyl-D-alanine (DalaDala) transport via ABC system (periplasm) | ATP [cytosol] + H2O [cytosol] + D-Alanyl-D-alanine [periplasm] => ADP [cytosol] + D-Alanyl-D-alanine [cytosol] + H+ [cytosol] + Phosphate [cytosol] | several | - | - | -
Arsenite transporter via sodium antiport (periplasm) | Arsenite [cytosol] + Sodium [periplasm] => Sodium [cytosol] + Arsenite [periplasm] | several | - | WP_069810402.1 | -
CO2 transporter via diffusion (periplasm) | CO2 [periplasm] <=> CO2 [cytosol] | several | - | none (spontaneous) | -
Copper transport via ABC system (periplasm) | ATP [cytosol] + H2O [cytosol] + Cu2+ [periplasm] => ADP [cytosol] + Cu2+ [cytosol] + H+ [cytosol] + Phosphate [cytosol] | several | 3.6.3.4 | WP_084022281.1 | -
L-cysteine export via ABC system (cytoplasm to periplasm) | ATP [cytosol] + L-Cysteine [cytosol] + H2O [cytosol] => ADP [cytosol] + H+ [cytosol] + Phosphate [cytosol] + L-Cysteine [periplasm] | several | 3.6.3.21 | WP_069808721.1 and WP_069808722.1 | -
Deoxy D ribose transport via proton symport periplasm | H+ [periplasm] + Deoxyribose [periplasm] <=> H+ [cytosol] + Deoxyribose [cytosol] | several | - | - | -
Ethanol reversible transport via diffusion (periplasm) | Ethanol [periplasm] <=> Ethanol [cytosol] | several | - | none (spontaneous) | -
Fatty-acid--CoA ligase (isobutanoate transport via vectoral Co-A coupling) | ATP [cytosol] + CoA [cytosol] + H+ [periplasm] + Isobutyrate [periplasm] => AMP [cytosol] + H+ [cytosol] + Diphosphate [cytosol] + Isobutyryl-CoA [cytosol] | several | - | WP_069808495.1 | -
Fatty-acid--CoA ligase (butanoate transport via vectoral Co-A coupling) | ATP [cytosol] + CoA [cytosol] + Butyrate (n-C4:0) [periplasm] + H+ [periplasm] => AMP [cytosol] + Butanoyl-CoA [cytosol] + H+ [cytosol] + Diphosphate [cytosol] | several | - | WP_069808495.1 | -
Fatty-acid--CoA ligase (isovalerate transport via vectoral Co-A coupling) | ATP [cytosol] + CoA [cytosol] + H+ [periplasm] + 3-Methylbutanoic acid [periplasm] => AMP [cytosol] + H+ [cytosol] + Diphosphate [cytosol] + Isovaleryl-CoA [cytosol] | several | - | WP_069808495.1 | -
Iron (II) transport via ABC system (GTP) (periplasm) | GTP [cytosol] + H2O [cytosol] + Fe2+ [periplasm] => Fe2+ [cytosol] + GDP [cytosol] + H+ [cytosol] + Phosphate [cytosol] | several | - | WP_069808635.1 | -
Iron (III) transport via ABC system (GTP) (periplasm) | GTP [cytosol] + H2O [cytosol] + Fe3+ [periplasm] => Fe3+ [cytosol] + GDP [cytosol] + H+ [cytosol] + Phosphate [cytosol] | several | - | WP_069808635.1 | -
Enterochelin transport2 via ABC system periplasm | ATP [cytosol] + Enterochelin [cytosol] + H2O [cytosol] => ADP [cytosol] + H+ [cytosol] + Phosphate [cytosol] + Enterochelin [periplasm] | several | - | WP_069809945.1 | -
Formamide transport | Formamide [cytosol] <=> Formamide [periplasm] | several | - | - | -
Sn-glycerol-3-phosphoglycerol transport via ABC system (periplasm) | ATP [cytosol] + H2O [cytosol] + Glycerophosphoglycerol [periplasm] => ADP [cytosol] + Glycerophosphoglycerol [cytosol] + H+ [cytosol] + Phosphate [cytosol] | several | - | - | -
Glycerol transport via channel (periplasm) | Glycerol [cytosol] <=> Glycerol [periplasm] | several | - | none (spontaneous) | -
Guanine transport in via proton symport (periplasm) | Guanine [periplasm] + H+ [periplasm] => Guanine [cytosol] + H+ [cytosol] | several | - | WP_069808963.1 | -
H2O transport via diffusion (periplasm) | H2O [periplasm] <=> H2O [cytosol] | several | - | none (spontaneous) | -
Hydrogen transport diffusion (periplasm) | H2 [periplasm] <=> H2 [cytosol] | several | - | none (spontaneous) | -
Hypoxanthine transport in via proton symport (periplasm) | H+ [periplasm] + Hypoxanthine [periplasm] => H+ [cytosol] + Hypoxanthine [cytosol] | several | - | WP_069808963.1 | -
ICITt kt | H+ [periplasm] + Isocitrate [periplasm] <=> H+ [cytosol] + Isocitrate [cytosol] | several | - | - | -
KDO(2)-lipid IV A transport via ABC system (periplasm) | ATP [cytosol] + H2O [cytosol] + KDO(2)-lipid IV(A) [cytosol] => ADP [cytosol] + H+ [cytosol] + Phosphate [cytosol] + KDO(2)-lipid IV(A) [periplasm] | several | - | WP_069808567.1 or WP_069808609.1 | -
L-lysine transport out via proton antiport (cytoplasm to periplasm) | L-Lysine [cytosol] + H+ [periplasm] => H+ [cytosol] + L-Lysine [periplasm] | several | - | WP_069809214.1 | -
Methanol reversible transport via diffusion (periplasm) | Methanol [periplasm] <=> Methanol [cytosol] | several | - | none (spontaneous) | -
Nitrogen exchange, diffusion (periplasm) | Nitrogen [periplasm] <=> Nitrogen [cytosol] | several | - | - | -
Ammonium transport out via K+ antiport (periplasm) | Potassium [cytosol] + Ammonium [periplasm] => Ammonium [cytosol] + Potassium [periplasm] | several | - | WP_069808455.1 | -
Nitrate transport in via proton symport (periplasm) | H+ [periplasm] + Nitrate [periplasm] => H+ [cytosol] + Nitrate [cytosol] | several | - | - | -
Oxaloacetate transport via proton symport 2 H  periplasm | 2 H+ [periplasm] + Oxaloacetate [periplasm] => 2 H+ [cytosol] + Oxaloacetate [cytosol] | several | - | - | -
Oxalate:Formate antiporter (periplasm) | Formate [cytosol] + Oxalate [periplasm] <=> Oxalate [cytosol] + Formate [periplasm] | several | - | - | -
Phosphatidate transport via ABC system (n-C12:0, periplasm) | ATP [cytosol] + H2O [cytosol] + 1,2-didodecanoyl-sn-glycerol 3-phosphate [cytosol] => ADP [cytosol] + H+ [cytosol] + Phosphate [cytosol] + 1,2-didodecanoyl-sn-glycerol 3-phosphate [periplasm] | several | - | WP_069808567.1 or WP_069808609.1 | -
Phosphatidate transport via ABC system (n-C14:0, periplasm) | ATP [cytosol] + H2O [cytosol] + 1,2-ditetradecanoyl-sn-glycerol 3-phosphate [cytosol] => ADP [cytosol] + H+ [cytosol] + Phosphate [cytosol] + 1,2-ditetradecanoyl-sn-glycerol 3-phosphate [periplasm] | several | - | WP_069808567.1 or WP_069808609.1 | -
Phosphatidate transport via ABC system (n-C14:1, periplasm) | ATP [cytosol] + H2O [cytosol] + 1,2-ditetradec-7-enoyl-sn-glycerol 3-phosphate [cytosol] => ADP [cytosol] + H+ [cytosol] + Phosphate [cytosol] + 1,2-ditetradec-7-enoyl-sn-glycerol 3-phosphate [periplasm] | several | - | WP_069808567.1 or WP_069808609.1 | -
Phosphatidate transport via ABC system (n-C16:0, periplasm) | ATP [cytosol] + H2O [cytosol] + 1,2-dihexadecanoyl-sn-glycerol 3-phosphate [cytosol] => ADP [cytosol] + H+ [cytosol] + Phosphate [cytosol] + 1,2-dihexadecanoyl-sn-glycerol 3-phosphate [periplasm] | several | - | WP_069808567.1 or WP_069808609.1 | -
Phosphatidate transport via ABC system (n-C16:1, periplasm) | ATP [cytosol] + H2O [cytosol] + 1,2-dihexadec-9-enoyl-sn-glycerol 3-phosphate [cytosol] => ADP [cytosol] + H+ [cytosol] + Phosphate [cytosol] + 1,2-dihexadec-9-enoyl-sn-glycerol 3-phosphate [periplasm] | several | - | WP_069808567.1 or WP_069808609.1 | -
Phosphatidate transport via ABC system (n-C18:0, periplasm) | ATP [cytosol] + H2O [cytosol] + 1,2-dioctadecanoyl-sn-glycerol 3-phosphate [cytosol] => ADP [cytosol] + H+ [cytosol] + Phosphate [cytosol] + 1,2-dioctadecanoyl-sn-glycerol 3-phosphate [periplasm] | several | - | WP_069808567.1 or WP_069808609.1 | -
Phosphatidate transport via ABC system (n-C18:1, periplasm) | ATP [cytosol] + H2O [cytosol] + 1,2-dioctadec-11-enoyl-sn-glycerol 3-phosphate [cytosol] => ADP [cytosol] + H+ [cytosol] + Phosphate [cytosol] + 1,2-dioctadec-11-enoyl-sn-glycerol 3-phosphate [periplasm] | several | - | WP_069808567.1 or WP_069808609.1 | -
Phenylacetic acid transport via sodium symport MSF | Sodium [periplasm] + Phenylacetic acid [periplasm] <=> Sodium [cytosol] + Phenylacetic acid [cytosol] | several | - | - | -
Phosphatidylethanolamine transport via ABC system (n-C12:0, periplasm) | ATP [cytosol] + H2O [cytosol] + Phosphatidylethanolamine (didodecanoyl, n-C12:0) [cytosol] => ADP [cytosol] + H+ [cytosol] + Phosphate [cytosol] + Phosphatidylethanolamine (didodecanoyl, n-C12:0) [periplasm] | several | - | WP_069808567.1 or WP_069808609.1 or WP_069808956.1 | -
Phosphatidylethanolamine transport via ABC system (n-C14:0, periplasm) | ATP [cytosol] + H2O [cytosol] + Phosphatidylethanolamine (ditetradecanoyl, n-C14:0) [cytosol] => ADP [cytosol] + H+ [cytosol] + Phosphate [cytosol] + Phosphatidylethanolamine (ditetradecanoyl, n-C14:0) [periplasm] | several | - | WP_069808567.1 or WP_069808609.1 | -
Phosphatidylethanolamine transport via ABC system (n-C14:1, periplasm) | ATP [cytosol] + H2O [cytosol] + Phosphatidylethanolamine (ditetradec-7-enoyl, n-C14:1) [cytosol] => ADP [cytosol] + H+ [cytosol] + Phosphate [cytosol] + Phosphatidylethanolamine (ditetradec-7-enoyl, n-C14:1) [periplasm] | several | - | WP_069808567.1 or WP_069808609.1 | -
Phosphatidylethanolamine transport via ABC system (n-C16:0, periplasm) | ATP [cytosol] + H2O [cytosol] + Phosphatidylethanolamine (dihexadecanoyl, n-C16:0) [cytosol] => ADP [cytosol] + H+ [cytosol] + Phosphate [cytosol] + Phosphatidylethanolamine (dihexadecanoyl, n-C16:0) [periplasm] | several | - | WP_069808567.1 or WP_069808609.1 or WP_069808956.1 | -
Phosphatidylethanolamine transport via ABC system (n-C16:1, periplasm) | ATP [cytosol] + H2O [cytosol] + Phosphatidylethanolamine (dihexadec-9enoyl, n-C16:1) [cytosol] => ADP [cytosol] + H+ [cytosol] + Phosphate [cytosol] + Phosphatidylethanolamine (dihexadec-9enoyl, n-C16:1) [periplasm] | several | - | WP_069808567.1 or WP_069808609.1 or WP_069808956.1 | -
Phosphatidylethanolamine transport via ABC system (n-C18:0, periplasm) | ATP [cytosol] + H2O [cytosol] + Phosphatidylethanolamine (dioctadecanoyl, n-C18:0) [cytosol] => ADP [cytosol] + H+ [cytosol] + Phosphate [cytosol] + Phosphatidylethanolamine (dioctadecanoyl, n-C18:0) [periplasm] | several | - | WP_069808567.1 or WP_069808609.1 or WP_069808956.1 | -
Phosphatidylethanolamine transport via ABC system (n-C18:1, periplasm) | ATP [cytosol] + H2O [cytosol] + Phosphatidylethanolamine (dioctadec-11-enoyl, n-C18:1) [cytosol] => ADP [cytosol] + H+ [cytosol] + Phosphate [cytosol] + Phosphatidylethanolamine (dioctadec-11-enoyl, n-C18:1) [periplasm] | several | - | WP_069808567.1 or WP_069808609.1 or WP_069808956.1 | -
Phosphatidylglycerol transport via ABC system (n-C12:0, periplasm) | ATP [cytosol] + H2O [cytosol] + Phosphatidylglycerol (didodecanoyl, n-C12:0) [cytosol] => ADP [cytosol] + H+ [cytosol] + Phosphate [cytosol] + Phosphatidylglycerol (didodecanoyl, n-C12:0) [periplasm] | several | - | WP_069808567.1 or WP_069808609.1 | -
Phosphatidylglycerol transport via ABC system (n-C14:0, periplasm) | ATP [cytosol] + H2O [cytosol] + Phosphatidylglycerol (ditetradecanoyl, n-C14:0) [cytosol] => ADP [cytosol] + H+ [cytosol] + Phosphate [cytosol] + Phosphatidylglycerol (ditetradecanoyl, n-C14:0) [periplasm] | several | - | WP_069808567.1 or WP_069808609.1 | -
Phosphatidylglycerol transport via ABC system (n-C14:1, periplasm) | ATP [cytosol] + H2O [cytosol] + Phosphatidylglycerol (ditetradec-7-enoyl, n-C14:1) [cytosol] => ADP [cytosol] + H+ [cytosol] + Phosphate [cytosol] + Phosphatidylglycerol (ditetradec-7-enoyl, n-C14:1) [periplasm] | several | - | WP_069808567.1 or WP_069808609.1 | -
Phosphatidylglycerol transport via ABC system (n-C16:0, periplasm) | ATP [cytosol] + H2O [cytosol] + Phosphatidylglycerol (dihexadecanoyl, n-C16:0) [cytosol] => ADP [cytosol] + H+ [cytosol] + Phosphate [cytosol] + Phosphatidylglycerol (dihexadecanoyl, n-C16:0) [periplasm] | several | - | WP_069808567.1 or WP_069808609.1 | -
Phosphatidylglycerol transport via ABC system (n-C16:1, periplasm) | ATP [cytosol] + H2O [cytosol] + Phosphatidylglycerol (dihexadec-9-enoyl, n-C16:1) [cytosol] => ADP [cytosol] + H+ [cytosol] + Phosphate [cytosol] + Phosphatidylglycerol (dihexadec-9-enoyl, n-C16:1) [periplasm] | several | - | WP_069808567.1 or WP_069808609.1 | -
Phosphatidylglycerol transport via ABC system (n-C18:0, periplasm) | ATP [cytosol] + H2O [cytosol] + Phosphatidylglycerol (dioctadecanoyl, n-C18:0) [cytosol] => ADP [cytosol] + H+ [cytosol] + Phosphate [cytosol] + Phosphatidylglycerol (dioctadecanoyl, n-C18:0) [periplasm] | several | - | WP_069808567.1 or WP_069808609.1 | -
Phosphatidylglycerol transport via ABC system (n-C18:1, periplasm) | ATP [cytosol] + H2O [cytosol] + Phosphatidylglycerol (dioctadec-11-enoyl, n-C18:1) [cytosol] => ADP [cytosol] + H+ [cytosol] + Phosphate [cytosol] + Phosphatidylglycerol (dioctadec-11-enoyl, n-C18:1) [periplasm] | several | - | WP_069808567.1 or WP_069808609.1 | -
Phosphatidylglycerophosphate transport via ABC system (n-C12:0, periplasm) | ATP [cytosol] + H2O [cytosol] + Phosphatidylglycerophosphate (didodecanoyl, n-C12:0) [cytosol] => ADP [cytosol] + H+ [cytosol] + Phosphate [cytosol] + Phosphatidylglycerophosphate (didodecanoyl, n-C12:0) [periplasm] | several | - | WP_069808567.1 or WP_069808609.1 or WP_069808956.1 | -
Phosphatidylglycerophosphate transport via ABC system (n-C14:0, periplasm) | ATP [cytosol] + H2O [cytosol] + Phosphatidylglycerophosphate (ditetradecanoyl, n-C14:0) [cytosol] => ADP [cytosol] + H+ [cytosol] + Phosphate [cytosol] + Phosphatidylglycerophosphate (ditetradecanoyl, n-C14:0) [periplasm] | several | - | WP_069808567.1 or WP_069808609.1 | -
Phosphatidylglycerophosphate transport via ABC system (n-C14:1, periplasm) | ATP [cytosol] + H2O [cytosol] + Phosphatidylglycerophosphate (ditetradec-7-enoyl, n-C14:1) [cytosol] => ADP [cytosol] + H+ [cytosol] + Phosphate [cytosol] + Phosphatidylglycerophosphate (ditetradec-7-enoyl, n-C14:1) [periplasm] | several | - | WP_069808567.1 or WP_069808609.1 | -
Phosphatidylglycerophosphate transport via ABC system (n-C16:0, periplasm) | ATP [cytosol] + H2O [cytosol] + Phosphatidylglycerophosphate (dihexadecanoyl, n-C16:0) [cytosol] => ADP [cytosol] + H+ [cytosol] + Phosphate [cytosol] + Phosphatidylglycerophosphate (dihexadecanoyl, n-C16:0) [periplasm] | several | - | WP_069808567.1 or WP_069808609.1 or WP_069808956.1 | -
Phosphatidylglycerophosphate transport via ABC system (n-C16:1, periplasm) | ATP [cytosol] + H2O [cytosol] + Phosphatidylglycerophosphate (dihexadec-9-enoyl, n-C16:1) [cytosol] => ADP [cytosol] + H+ [cytosol] + Phosphate [cytosol] + Phosphatidylglycerophosphate (dihexadec-9-enoyl, n-C16:1) [periplasm] | several | - | WP_069808567.1 or WP_069808609.1 or WP_069808956.1 | -
Phosphatidylglycerophosphate transport via ABC system (n-C18:0, periplasm) | ATP [cytosol] + H2O [cytosol] + Phosphatidylglycerophosphate (dioctadecanoyl, n-C18:0) [cytosol] => ADP [cytosol] + H+ [cytosol] + Phosphate [cytosol] + Phosphatidylglycerophosphate (dioctadecanoyl, n-C18:0) [periplasm] | several | - | WP_069808567.1 or WP_069808609.1 or WP_069808956.1 | -
Phosphatidylglycerophosphate transport via ABC system (n-C18:1, periplasm) | ATP [cytosol] + H2O [cytosol] + Phosphatidylglycerophosphate (dioctadec-11-enoyl, n-C18:1) [cytosol] => ADP [cytosol] + H+ [cytosol] + Phosphate [cytosol] + Phosphatidylglycerophosphate (dioctadec-11-enoyl, n-C18:1) [periplasm] | several | - | WP_069808567.1 or WP_069808609.1 or WP_069808956.1 | -
Protoheme transport via ABC system (periplasm) | ATP [cytosol] + H2O [cytosol] + Protoheme [cytosol] => ADP [cytosol] + H+ [cytosol] + Phosphate [cytosol] + Protoheme [periplasm] | several | 3.6.3.41 | WP_069809063.1 and WP_069810867.1 and WP_069810875.1 | -
Phosphate transport in via three Na+ symporter (periplasm) | 3 Sodium [periplasm] + Phosphate [periplasm] => 3 Sodium [cytosol] + Phosphate [cytosol] | several | - | WP_084022440.1 | -
Inorganic diphosphatase (one proton translocation) (periplasm) | H2O [cytosol] + Diphosphate [cytosol] => 2 Phosphate [cytosol] + H+ [periplasm] | several | 3.6.1.1 | WP_069809284.1 | -
Na+/Propionate symporter (periplasm) | Sodium [periplasm] + Propionate (n-C3:0) [periplasm] => Sodium [cytosol] + Propionate (n-C3:0) [cytosol] | several | - | WP_069809667.1 or WP_069811646.1 | -
L-Prolinylglycine (Pro-Gly) transport via ABC system (periplasm) | ATP [cytosol] + H2O [cytosol] + L-Prolinylglycine [periplasm] => ADP [cytosol] + H+ [cytosol] + Phosphate [cytosol] + L-Prolinylglycine [cytosol] | several | - | - | -
L-proline reversible transport via proton symport (periplasm) | H+ [periplasm] + L-Proline [periplasm] <=> H+ [cytosol] + L-Proline [cytosol] | several | - | - | -
Na+/Proline-L symporter (periplasm) | Sodium [periplasm] + L-Proline [periplasm] => Sodium [cytosol] + L-Proline [cytosol] | several | - | WP_069809667.1 or WP_069811646.1 | -
D-ribose transport via ABC system (periplasm) | ATP [cytosol] + H2O [cytosol] + D-Ribose [periplasm] => ADP [cytosol] + H+ [cytosol] + Phosphate [cytosol] + D-Ribose [cytosol] | several | 3.6.3.17 | WP_069809291.1 | -
Salmochelin S4 transport via ABC system periplasm | ATP [cytosol] + H2O [cytosol] + Salmochelin-S4 [cytosol] => ADP [cytosol] + H+ [cytosol] + Phosphate [cytosol] + Salmochelin-S4 [periplasm] | several | - | WP_069809945.1 | -
Spermidine transport out via proton antiport (periplasm) | Spermidine [cytosol] + H+ [periplasm] => H+ [cytosol] + Spermidine [periplasm] | several | - | WP_069808996.1 and WP_069810591.1 | -
UHBZ1t LPAREN pp RPAREN | H+ [periplasm] + 4-Hydroxybenzoate [periplasm] <=> 4-Hydroxybenzoate [cytosol] + H+ [cytosol] | several | - | WP_069808790.1 | -
Arsenate reversible transport via symport (periplasm) | H+ [periplasm] + Arsenate [periplasm] <=> Arsenate [cytosol] + H+ [cytosol] | several | - | - | -
Arsenate transporter via sodium antiport (periplasm) | Arsenate [cytosol] + Sodium [periplasm] => Sodium [cytosol] + Arsenate [periplasm] | several | - | WP_069810402.1 | -
D-arabinose transport via proton symport (periplasm) | H+ [periplasm] + D Arabinose [periplasm] => H+ [cytosol] + D Arabinose [cytosol] | several | - | - | -
D-arabinose transport via proton antiport (periplasm) | H+ [periplasm] + D Arabinose [cytosol] => H+ [cytosol] + D Arabinose [periplasm] | several | - | - | -
Glutathione export via ABC system (cytoplasm to periplasm) | ATP [cytosol] + Reduced glutathione [cytosol] + H2O [cytosol] => ADP [cytosol] + H+ [cytosol] + Phosphate [cytosol] + Reduced glutathione [periplasm] | several | - | WP_069808609.1 or (WP_069808721.1 and WP_069808722.1) | -
Reduced glutathione via ABC system (periplasm) | ATP [cytosol] + H2O [cytosol] + Reduced glutathione [periplasm] => ADP [cytosol] + Reduced glutathione [cytosol] + H+ [cytosol] + Phosphate [cytosol] | several | - | - | -
Indole transport via proton symport, irreversible (periplasm) | H+ [cytosol] + Indole [cytosol] => H+ [periplasm] + Indole [periplasm] | several | - | WP_069810502.1 or (WP_069809184.1 and WP_069810501.1) or (WP_069810501.1 and WP_069810502.1) or (WP_069809184.1 and WP_069810501.1 and WP_069811502.1) | -
Indole transport via proton symport, reversible (periplasm) | H+ [periplasm] + Indole [periplasm] <=> H+ [cytosol] + Indole [cytosol] | several | - | - | -